L-tryptophan biosynthesis in Priestia filamentosa

Class: Amino-acid biosynthesis. Proteins placed by automatic annotation (unreviewed entries).

Sub-pathway: L-tryptophan from chorismate
Step 1 of 5: anthranilate synthase (EC 4.1.3.27). Genes: trpE (BEH_18845, A0A1X7D3G1), trpE (BEH_00485, A0A1X7GRV0)
  chorismate + L-glutamine = anthranilate + pyruvate + L-glutamate + H(+) [RHEA:21732]
Step 2 of 5: anthranilate phosphoribosyltransferase (EC 2.4.2.18). Genes: trpD (BEH_18840, A0A1X7D3C3)
  N-(5-phospho-beta-D-ribosyl)anthranilate + diphosphate = 5-phospho-alpha-D-ribose 1-diphosphate + anthranilate [RHEA:11768]
Step 3 of 5: phosphoribosylanthranilate isomerase (EC 5.3.1.24). Genes: trpF (BEH_18830, A0A1X7D3H9)
  N-(5-phospho-beta-D-ribosyl)anthranilate = 1-(2-carboxyphenylamino)-1-deoxy-D-ribulose 5-phosphate [RHEA:21540]
Step 4 of 5: indole-3-glycerol-phosphate synthase (EC 4.1.1.48). Genes: trpC (BEH_18835, A0A1X7D3G7)
  1-(2-carboxyphenylamino)-1-deoxy-D-ribulose 5-phosphate + H(+) = (1S,2R)-1-C-(indol-3-yl)glycerol 3-phosphate + CO2 + H2O [RHEA:23476]
Step 5 of 5: tryptophan synthase (EC 4.2.1.20). Genes: trpB (BEH_18825, A0A1X7D3E6), trpA (BEH_18820, A0A1X7D3H3)
  (1S,2R)-1-C-(indol-3-yl)glycerol 3-phosphate + L-serine = D-glyceraldehyde 3-phosphate + L-tryptophan + H2O [RHEA:10532]
